Gut microbiome atlas model msp_1880: Citrate cycle (TCA cycle)
Organism: unclassified Phascolarctobacterium (metagenomic species pangenome msp_1880)
4 reactions.
The model file names no subsystems; reactions are grouped by the subsystem or pathway that their identifiers have in BiGG, VMH, KEGG or MetaCyc, so a group may be only a fragment of its pathway.

- ATP + Pyruvate + H2CO3 ⇌ ADP + Phosphate + Oxaloacetate + H+ in the cytosol. Pyruvate:carbon-dioxide ligase (ADP-forming) (EC 6.4.1.1), no gene assigned.
- L-Malate ⇌ H2O + Fumarate in the cytosol. (S)-Malate hydro-lyase (EC 4.2.1.2), no gene assigned.
- Succinate + Q ⇌ Fumarate + QH2 in the cytosol. Succinate:ubiquinone oxidoreductase (EC 1.3.5.1), no gene assigned.
- CoA + 2-Oxoglutarate + 2 Oxidizedferredoxin → CO2 + 2 H+ + Succinyl-CoA + 2 Reducedferredoxin in the cytosol. 2-oxoglutarate:ferredoxin oxidoreductase (decarboxylating) (EC 1.2.7.3), no gene assigned.